Fatty acid biosynthesis in Halotalea alkalilenta

Class: Lipid metabolism. Proteins placed by automatic annotation (unreviewed entries).

Member: enoyl-[acyl-carrier-protein] reductase (NADH) (EC 1.3.1.9); trans-2-enoyl-CoA reductase (NAD(+)) (EC 1.3.1.44). Genes: fabV (A5892_17200, A0A172YL76)
  a 2,3-saturated acyl-[ACP] + NAD(+) = a (2E)-enoyl-[ACP] + NADH + H(+) [RHEA:10240]
  a 2,3-saturated acyl-CoA + NAD(+) = a (2E)-enoyl-CoA + NADH + H(+) [RHEA:18177]
Member: 3-hydroxyacyl-[acyl-carrier-protein] dehydratase (EC 4.2.1.59); trans-2-decenoyl-[acyl-carrier-protein] isomerase (EC 5.3.3.14). Genes: fabA (A5892_19310, A0A172YJD0)
  a (3R)-hydroxyacyl-[ACP] = a (2E)-enoyl-[ACP] + H2O [RHEA:13097]
  (3R)-hydroxydecanoyl-[ACP] = (2E)-decenoyl-[ACP] + H2O [RHEA:41860]
  (2E)-decenoyl-[ACP] = (3Z)-decenoyl-[ACP] [RHEA:23568]
Member: 3-oxoacyl-[acyl-carrier-protein] reductase (EC 1.1.1.100). Genes: fabG (A5892_11185, A0A172YFF9)
  a (3R)-hydroxyacyl-[ACP] + NADP(+) = a 3-oxoacyl-[ACP] + NADPH + H(+) [RHEA:17397]
Member: beta-ketoacyl-[acyl-carrier-protein] synthase I (EC 2.3.1.41). Genes: A5892_19315 (A0A172YJK1)
  a fatty acyl-[ACP] + malonyl-[ACP] + H(+) = a 3-oxoacyl-[ACP] + holo-[ACP] + CO2 [RHEA:22836]
  (3Z)-decenoyl-[ACP] + malonyl-[ACP] + H(+) = 3-oxo-(5Z)-dodecenoyl-[ACP] + holo-[ACP] + CO2 [RHEA:54940]
Member: beta-ketoacyl-[acyl-carrier-protein] synthase I (EC 2.3.1.41); beta-ketoacyl-[acyl-carrier-protein] synthase II (EC 2.3.1.179). Genes: A5892_11195 (A0A172YK94)
  a fatty acyl-[ACP] + malonyl-[ACP] + H(+) = a 3-oxoacyl-[ACP] + holo-[ACP] + CO2 [RHEA:22836]
  (9Z)-hexadecenoyl-[ACP] + malonyl-[ACP] + H(+) = 3-oxo-(11Z)-octadecenoyl-[ACP] + holo-[ACP] + CO2 [RHEA:55040]
Other members. Genes: A5892_05815 (A0A172YD65), A5892_06710 (A0A172YD97), A5892_10655 (A0A172YF88), A5892_12410 (A0A172YFX1), acpP (A5892_11190, A0A172YG62)
